Acetyl-CoA biosynthesis in Ruegeria meonggei

Class: Metabolic intermediate biosynthesis. Proteins placed by automatic annotation (unreviewed entries).

Sub-pathway: acetyl-CoA from acetate
Step 1 of 2: acetate kinase (EC 2.7.2.1). Genes: ackA (RUM8411_01588, A0A1X6Z009)
  acetate + ATP = acetyl phosphate + ADP [RHEA:11352]
